Phosphatidylglycerol biosynthesis in Sharpea azabuensis

Class: Phospholipid metabolism. Proteins placed by automatic annotation (unreviewed entries).

Sub-pathway: phosphatidylglycerol from CDP-diacylglycerol
Step 1 of 2: CDP-diacylglycerol--glycerol-3-phosphate 1-phosphatidyltransferase (EC 2.7.8.5). Genes: SAMN04487834_102620 (A0A1H6TVG8)
  a CDP-1,2-diacyl-sn-glycerol + sn-glycerol 3-phosphate = a 1,2-diacyl-sn-glycero-3-phospho-(1'-sn-glycero-3'-phosphate) + CMP + H(+) [RHEA:12593]

Not placed at a step:
Other members. Genes: SAMN04487834_100547 (A0A1H6R6H7)
